# Nonribosomal peptide structures - Alloyangia pacifica
KEGG pathway ypac01054
Organism: Alloyangia pacifica (Prokaryotes > Bacteria > Alphaproteobacteria > Alloyangia)
Projected from a reference pathway through KEGG orthologs, so not all of it need apply to this organism.
Only part of this genome's gene assignments is listed here.
Class: Metabolism > Metabolism of terpenoids and polyketides

Genes
  CEW88_05745: aspartate racemase [K01779; EC 5.1.1.13]
